Cell wall organisation > cell wall proteins > hydroxyproline-rich glycoprotein activities > proline-rich protein activities > glycoprotein
Arabidopsis thaliana, MapMan bin assignment (PLAZA 5.0)

Identifier: 21.4.1.2.1
Parent bin: Cell wall organisation > cell wall proteins > hydroxyproline-rich glycoprotein activities > proline-rich protein activities

Genes assigned to this bin (5):
AT2G47530, RHS13, AT2G47540, PRP3, PRP1
